A KEGG organism pathway
Organism: Erythranthe guttata (spotted monkey flower) (Eukaryotes > Plants > Eudicots > Lopseed family)
The steps and any description are KEGG's general ones. This genome's genes are matched to them by orthology.

Reaction sequence 1:
Step 1: Propanoyl-CoA <=> Propenoyl-CoA. Propanoyl-CoA + Oxygen <=> Propenoyl-CoA + Hydrogen peroxide (R12356, EC 1.3.3.6). Catalysed by acyl-CoA oxidase: ACX4 (105953104), 105966392, ACX2 (105972947), 105948652.
Step 2: Propenoyl-CoA <=> 3-Hydroxypropionyl-CoA. 3-Hydroxypropionyl-CoA <=> Propenoyl-CoA + H2O (R03045, EC 4.2.1.17). Catalysed by enoyl-CoA hydratase: ECHIA (105966608).
Step 3: 3-Hydroxypropionyl-CoA => 3-Hydroxypropanoate. 3-Hydroxypropanoate + CoA <=> 3-Hydroxypropionyl-CoA + H2O (R03158, EC 3.1.2.4). Catalysed by 3-hydroxyisobutyryl-CoA hydrolase: 105967244, 105974038, 105961786, 105963662, 105952435.
Step 4: 3-Hydroxypropanoate <=> 3-Oxopropanoate. 3-Hydroxypropanoate + NAD+ <=> 3-Oxopropanoate + NADH + H+ (R01608, EC 1.1.1.59). Catalysed by 3-hydroxyisobutyrate/3-hydroxypropionate dehydrogenase: 105948759.
Step 5: 3-Oxopropanoate => Acetyl-CoA. 3-Oxopropanoate + CoA + NAD+ <=> Acetyl-CoA + CO2 + NADH + H+ (R00705, EC 1.2.1.18, 1.2.1.27). Catalysed by malonate-semialdehyde dehydrogenase (acetylating) / methylmalonate-semialdehyde dehydrogenase: ALDH6B2 (105949591), 105949615. Alternatively: 3-Oxopropanoate + CoA + NADP+ <=> Acetyl-CoA + CO2 + NADPH + H+ (R00706, EC 1.2.1.18). Catalysed by malonate-semialdehyde dehydrogenase (acetylating) / methylmalonate-semialdehyde dehydrogenase: ALDH6B2, 105949615.

Further reactions:
* Propanoyl-CoA <=> Propionyladenylate. Propionyladenylate + CoA <=> AMP + Propanoyl-CoA (R00926, EC 6.2.1.1). Catalysed by acetyl-CoA synthetase: ACS (105964108).
* Propionyladenylate <=> Propanoate. ATP + Propanoate <=> Diphosphate + Propionyladenylate (R01354, EC 6.2.1.1). Catalysed by acetyl-CoA synthetase: ACS.
* Thiamin diphosphate + 2-Oxobutanoate => 2-(alpha-Hydroxypropyl)thiamine diphosphate. 2-Oxobutanoate + Thiamin diphosphate <=> 2-(alpha-Hydroxypropyl)thiamine diphosphate + CO2 (R10996, EC 1.2.4.4). Catalysed by 2-oxoisovalerate dehydrogenase E1 component subunit alpha: 105973240, 105963404; 2-oxoisovalerate dehydrogenase E1 component subunit beta: 105955931.
* 2-(alpha-Hydroxypropyl)thiamine diphosphate + Enzyme N6-(lipoyl)lysine <=> Enzyme N6-(S-propyldihydrolipoyl)lysine + Thiamin diphosphate (R10997, EC 1.2.4.4). Catalysed by 2-oxoisovalerate dehydrogenase E1 component subunit alpha: 105973240, 105963404; 2-oxoisovalerate dehydrogenase E1 component subunit beta: 105955931.
* Enzyme N6-(S-propyldihydrolipoyl)lysine => Enzyme N6-(dihydrolipoyl)lysine + Propanoyl-CoA. Propanoyl-CoA + Enzyme N6-(dihydrolipoyl)lysine <=> CoA + Enzyme N6-(S-propyldihydrolipoyl)lysine (R10998, EC 2.3.1.168). Catalysed by 2-oxoisovalerate dehydrogenase E2 component (dihydrolipoyl transacylase): BCE2 (105948811).
* Enzyme N6-(dihydrolipoyl)lysine => Enzyme N6-(lipoyl)lysine. Enzyme N6-(dihydrolipoyl)lysine + NAD+ <=> Enzyme N6-(lipoyl)lysine + NADH + H+ (R07618, EC 1.8.1.4). Catalysed by dihydrolipoyl dehydrogenase: 105954684, 105960526, 105949063, 105962785, 105962813.
* Acetyl-CoA => Malonyl-CoA. ATP + Acetyl-CoA + HCO3- <=> ADP + Orthophosphate + Malonyl-CoA (R00742, EC 6.4.1.2). Catalysed by acetyl-CoA carboxylase, biotin carboxylase subunit: CAC2 (105960006); acetyl-CoA carboxylase carboxyl transferase subunit alpha: 105953032, 105970001, 105964443; acetyl-CoA carboxylase biotin carboxyl carrier protein: 105955448, 105955614, BCCP2 (105964428); acetyl-CoA carboxylase / biotin carboxylase 1: ACC1 (105950975).
* Malonyl-CoA => Acetyl-CoA. Malonyl-CoA <=> Acetyl-CoA + CO2 (R00233, EC 4.1.1.9). Catalysed by malonyl-CoA decarboxylase: 105962218.
* (S)-Methylmalonate semialdehyde => Propanoyl-CoA. (S)-Methylmalonate semialdehyde + CoA + NAD+ <=> Propanoyl-CoA + CO2 + NADH + H+ (R00935, EC 1.2.1.27). Catalysed by malonate-semialdehyde dehydrogenase (acetylating) / methylmalonate-semialdehyde dehydrogenase: ALDH6B2, 105949615.
* Succinate <=> Succinyl-CoA. GTP + Succinate + CoA <=> GDP + Orthophosphate + Succinyl-CoA (R00432, EC 6.2.1.4). Catalysed by succinyl-CoA synthetase alpha subunit: 105959782, 105977796; succinyl-CoA synthetase beta subunit: 105950187, 105952036.
* 2-Hydroxybutanoic acid <=> 2-Oxobutanoate. 2-Hydroxybutanoic acid + NAD+ <=> 2-Oxobutanoate + NADH + H+ (R01000, EC 1.1.1.27). Catalysed by L-lactate dehydrogenase: 105963250.

The pathway described above: Propanoate metabolism - Erythranthe guttata (spotted monkey flower)
KEGG pathway egt00640
Class: Metabolism > Carbohydrate metabolism
